Clusters of the STRING functional association network
Organism: Bos taurus

Synthesis of PE, and CTP:phosphocholine cytidylyltransferase domain: PHOSPHO1, ETNK1, SELENOI, ETNPPL, PCYT1B, PCYT1A, ETNK2, CHKA, PCYT2, CHKB
Synthesis of PE: ETNK1, SELENOI, ETNPPL, ETNK2, PCYT2
CDP-choline pathway: PHOSPHO1, PCYT1B, PCYT1A, CHKA, CHKB
Glutathione metabolism: CYP1A2, GSTT4, GSTA3, GSS, GSTP1, GSTO2, GSTO1, PRDX6, GSTT1, LAP3, GSR, MGST1, GSTK1, MGST3, CHAC1, GGCT, TXNDC12, LOC100295687, LOC785216, GGT7, GSTM1, GGT5, GPX7, CHAC2, GSTA5, MGST2, GPX8, GSTT2, GSTA2, GPX3, GGT1, CYP1B1, GSTM3, GPX1, GSTP1-2, GSTM1-2, GSTA4, GPX6, GPX4, OPLAH, GSTA1, GSTZ1, EPHX1, ANPEP, GGT6
Glutathione metabolism: CYP1A2, GSTT4, GSTA3, GSTP1, GSTO2, GSTO1, PRDX6, GSTT1, GSR, MGST1, GSTK1, MGST3, TXNDC12, LOC785216, GSTM1, GPX7, GSTA5, MGST2, GPX8, GSTT2, GPX3, CYP1B1, GSTM3, GPX1, GSTP1-2, GSTA4, GPX6, GPX4, GSTA1, EPHX1
Glutathione transferase activity, and Estrogen 16-alpha-hydroxylase activity: CYP1A2, GSTP1, GSTT1, MGST1, GSTK1, MGST3, LOC785216, GSTM1, MGST2, CYP1B1, GSTP1-2, GSTA1, EPHX1
Mixed, incl. Glutathione S-transferase, Pi class, and Estrogen 16-alpha-hydroxylase activity: CYP1A2, GSTP1, GSTT1, GSTM1, CYP1B1, GSTP1-2, GSTA1, EPHX1
Glutathione peroxidase, and Glutathione S-transferase, N-terminal domain: GSTO1, PRDX6, GSR, TXNDC12, GPX7, GPX8, GSTT2, GPX3, GPX1, GSTA4, GPX6, GPX4
Glutathione peroxidase Gpx7, putative, and 1-Cys peroxiredoxin: PRDX6, GSR, GPX7, GPX8, GPX1
Glutathione synthesis and recycling, and Glutathione biosynthesis: GSS, LAP3, CHAC1, GGCT, GGT7, GGT5, CHAC2, GGT1, OPLAH, ANPEP, GGT6
Glutathione biosynthesis, and Peptide modification: GSS, LAP3, GGT7, GGT1, ANPEP, GGT6
Gamma-glutamylcyclotransferase activity, and Leukotriene D4 metabolic process: CHAC1, GGCT, GGT5, CHAC2, OPLAH
Mixed, incl. Detoxification of Reactive Oxygen Species, and Superoxide dismutase activity: TXN2, PRDX1, SOD2, PRDX5, PRDX3, TXNDC8, SRXN1, GPX5, PRDX2, NME9, TXNRD1, SOD3, GLRX2, TXNIP, PARK7, SOD1, F1MNQ4_BOVIN, TXN, GLRX, ENSBTAP00000069064, ENSBTAP00000071945, CAT
Detoxification of Reactive Oxygen Species, and Superoxide dismutase activity: TXN2, PRDX1, SOD2, PRDX5, PRDX3, TXNDC8, SRXN1, GPX5, PRDX2, TXNRD1, SOD3, TXNIP, PARK7, SOD1, TXN, GLRX, CAT
Organellar large ribosomal subunit, and Tektin family: MRPL9, MRPL32, MRPL24, MRPL19, RPL23, MRPL21, MRPL20, MRPL13, MRPL2, MRRF, PPP1R26, CCDC105, MRPL16, MRPL27, MRPL17, MRPL22, MRPL3, MRPL1, MRPL12, MRPL41, MRPL4, ENSBTAP00000057878, MRPL11, LOC783337, MRPL36, LOC506989
Mixed, incl. NFE2L2 regulating anti-oxidant/detoxification enzymes, and Selenoamino acid metabolism: PRDX1, TXNDC8, SRXN1, GPX5, PRDX2, TXNRD1, GLRX
Superoxide dismutase activity, and Peroxiredoxin activity: SOD2, PRDX5, PRDX3, PARK7, SOD1
Basic leucine zipper domain, Maf-type, and Glutamate-cysteine ligase complex: MAFG, KEAP1, BACH1, MAFK, GCLM, MAFF, MAF, NFE2, NFE2L2, NFE2L1, BACH2, GCLC
Basic leucine zipper domain, Maf-type: MAFG, BACH1, MAFK, MAFF, NFE2, BACH2
Organellar large ribosomal subunit: MRPL9, MRPL32, MRPL24, MRPL19, RPL23, MRPL21, MRPL20, MRPL13, MRPL2, MRPL16, MRPL27, MRPL17, MRPL22, MRPL3, MRPL12, MRPL41, MRPL4, ENSBTAP00000057878, MRPL11, MRPL36, LOC506989
Transcriptional activation by NRF2: KEAP1, GCLM, MAF, NFE2L2, NFE2L1, GCLC
Mixed, incl. Selenocompound metabolism, and Selenocysteine: SELENOS, SARS2, SECISBP2, SCLY, TXNRD3, PSTK, SEPSECS, SELENON, EEFSEC, SELENOM, SELENOT, SELENOK, SELENOV, TXNRD2, SELENOO, SEPHS1, SELENOF
Mixed, incl. Selenocysteine, and Response to selenium ion: SELENOS, SCLY, TXNRD3, SELENON, SELENOM, SELENOT, SELENOK, SELENOV, TXNRD2, SELENOO, SEPHS1, SELENOF
Selenoprotein F/M, and Rdx family: SELENOS, SELENOM, SELENOT, SELENOK, SELENOF
Translational readthrough: SARS2, SECISBP2, PSTK, SEPSECS, EEFSEC
Organellar large ribosomal subunit: MRPL9, MRPL32, MRPL19, RPL23, MRPL21, MRPL20, MRPL13, MRPL16, MRPL27, MRPL22, MRPL3, MRPL12, MRPL41, MRPL4, MRPL11, MRPL36
Protein carboxylation, and Flavodoxin-like fold: VKORC1, TRPT1, GGCX, VKORC1L1, THYN1, NQO1
NADPH oxidase complex, and Dual oxidase maturation factor: NCF1, NOX5, RAC2, NOXA1, CYBB, NOX3, DUOX2, DUOXA2, DUOX1, NOX1, NOX4, DUOXA1, NOXO1, NCF2, CYBA, NCF4
NADPH oxidase complex: NCF1, RAC2, CYBB, NOX1, NOX4, NCF2, CYBA, NCF4
Organellar large ribosomal subunit: MRPL9, MRPL32, MRPL19, RPL23, MRPL21, MRPL20, MRPL27, MRPL3, MRPL12, MRPL36
Mixed, incl. Ribosomal protein L14 superfamily, and Ribosomal protein L7/L12, C-terminal/adaptor protein ClpS-like: MRPL32, RPL23, MRPL20, MRPL12, MRPL36
Iron-sulfur cluster assembly, and Heme metabolic process: ALAD, FXN, CIAPIN1, YAE1, CIAO2A, CIAO3, CPOX, GLRX3, HMBS, UROS, FECH, NFS1, BOLA2B, FDX2, BLVRB, ISCU, FDX1, SLC25A28, BLVRA, GLRX5, IBA57, SLC25A38, CIAO1, FLVCR1, ABCB10, NARF, ABCB6, FBXL5, ISCA2, ZNF576, HSCB, RNASEL, LYRM4, BOLA1, HMOX2, F1MIR1_BOVIN, ABCE1, TMEM145, PPOX, MMS19, ABCB8, MOCOS, FDXR, NDOR1, IREB2, NUBP2, UROD, ISCA1, BOLA3, HMOX1, ENDOV, LOC785370, CIAO2B, LTO1, LOC533308, ENSBTAP00000067738, NFU1, ABCB7
Iron-sulfur cluster assembly, and BolA protein: FXN, CIAPIN1, CIAO2A, CIAO3, GLRX3, NFS1, BOLA2B, FDX2, ISCU, FDX1, GLRX5, IBA57, CIAO1, NARF, FBXL5, ISCA2, ZNF576, HSCB, LYRM4, BOLA1, F1MIR1_BOVIN, MMS19, MOCOS, FDXR, NDOR1, IREB2, NUBP2, ISCA1, BOLA3, CIAO2B, LOC533308, NFU1
Iron-sulfur cluster assembly, and BolA protein: FXN, CIAPIN1, GLRX3, NFS1, BOLA2B, FDX2, ISCU, FDX1, GLRX5, IBA57, ISCA2, ZNF576, HSCB, LYRM4, BOLA1, F1MIR1_BOVIN, MOCOS, FDXR, NDOR1, ISCA1, BOLA3, LOC533308, NFU1
Mitochondrial iron-sulfur cluster biogenesis, and Oxidoreductase activity, acting on iron-sulfur proteins as donors: FXN, NFS1, FDX2, ISCU, FDX1, IBA57, ISCA2, LYRM4, FDXR, ISCA1, NFU1
Mitochondrial iron-sulfur cluster biogenesis: FXN, NFS1, FDX2, ISCU, LYRM4
BolA protein, and [2Fe-2S] cluster assembly: GLRX5, ZNF576, HSCB, BOLA1, BOLA3
CIA complex: CIAO2A, CIAO3, CIAO1, MMS19, CIAO2B
Heme metabolic process, and Mitochondrial ABC transporters: ALAD, CPOX, HMBS, UROS, FECH, BLVRB, SLC25A28, BLVRA, SLC25A38, FLVCR1, ABCB10, ABCB6, HMOX2, TMEM145, PPOX, ABCB8, UROD, HMOX1, ENDOV, LOC785370, ENSBTAP00000067738, ABCB7
Heme metabolic process: ALAD, CPOX, HMBS, UROS, FECH, BLVRB, BLVRA, SLC25A38, ABCB6, HMOX2, PPOX, UROD, HMOX1, ENDOV, ENSBTAP00000067738
